IMP biosynthesis via de novo pathway in Saezia sanguinis

Class: Purine metabolism. Proteins placed by automatic annotation (unreviewed entries).

Sub-pathway: IMP from 5-formamido-1-(5-phospho-D-ribosyl)imidazole-4-carboxamide
Step 1 of 1: IMP cyclohydrolase (EC 3.5.4.10); phosphoribosylaminoimidazolecarboxamide formyltransferase (EC 2.1.2.3). Genes: purH (CUZ56_00165, A0A433SG13)
  IMP + H2O = 5-formamido-1-(5-phospho-D-ribosyl)imidazole-4-carboxamide [RHEA:18445]
  (6R)-10-formyltetrahydrofolate + 5-amino-1-(5-phospho-beta-D-ribosyl)imidazole-4-carboxamide = 5-formamido-1-(5-phospho-D-ribosyl)imidazole-4-carboxamide + (6S)-5,6,7,8-tetrahydrofolate [RHEA:22192]

Sub-pathway: N(1)-(5-phospho-D-ribosyl)glycinamide from 5-phospho-alpha-D-ribose 1-diphosphate
Step 1 of 2: amidophosphoribosyltransferase (EC 2.4.2.14). Genes: purF (CUZ56_00199, A0A433SG55)
  5-phospho-beta-D-ribosylamine + L-glutamate + diphosphate = 5-phospho-alpha-D-ribose 1-diphosphate + L-glutamine + H2O [RHEA:14905]
Step 2 of 2: phosphoribosylamine--glycine ligase (EC 6.3.4.13). Genes: purD (CUZ56_00663, A0A433SHI6)
  5-phospho-beta-D-ribosylamine + glycine + ATP = N(1)-(5-phospho-beta-D-ribosyl)glycinamide + ADP + phosphate + H(+) [RHEA:17453]

Sub-pathway: N(2)-formyl-N(1)-(5-phospho-D-ribosyl)glycinamide from N(1)-(5-phospho-D-ribosyl)glycinamide (10-formyl THF route)
Step 1 of 1: phosphoribosylglycinamide formyltransferase 1 (EC 2.1.2.2). Genes: purN (CUZ56_02799, A0A433SAE0)
  N(1)-(5-phospho-beta-D-ribosyl)glycinamide + (6R)-10-formyltetrahydrofolate = N(2)-formyl-N(1)-(5-phospho-beta-D-ribosyl)glycinamide + (6S)-5,6,7,8-tetrahydrofolate + H(+) [RHEA:15053]

Sub-pathway: N(2)-formyl-N(1)-(5-phospho-D-ribosyl)glycinamide from N(1)-(5-phospho-D-ribosyl)glycinamide (formate route)
Step 1 of 1: phosphoribosylglycinamide formyltransferase 2 (EC 6.3.1.21). Genes: purT (CUZ56_01534, A0A433SDC6)
  N(1)-(5-phospho-beta-D-ribosyl)glycinamide + formate + ATP = N(2)-formyl-N(1)-(5-phospho-beta-D-ribosyl)glycinamide + ADP + phosphate + H(+) [RHEA:24829]

Sub-pathway: 5-amino-1-(5-phospho-D-ribosyl)imidazole from N(2)-formyl-N(1)-(5-phospho-D-ribosyl)glycinamide
Step 1 of 2: phosphoribosylformylglycinamidine synthase (EC 6.3.5.3). Genes: purL (CUZ56_02513, A0A433SAZ7)
  N(2)-formyl-N(1)-(5-phospho-beta-D-ribosyl)glycinamide + L-glutamine + ATP + H2O = 2-formamido-N(1)-(5-O-phospho-beta-D-ribosyl)acetamidine + L-glutamate + ADP + phosphate + H(+) [RHEA:17129]
Step 2 of 2: phosphoribosylformylglycinamidine cyclo-ligase (EC 6.3.3.1). Genes: purM (CUZ56_00034, A0A433SFR9)
  2-formamido-N(1)-(5-O-phospho-beta-D-ribosyl)acetamidine + ATP = 5-amino-1-(5-phospho-beta-D-ribosyl)imidazole + ADP + phosphate + H(+) [RHEA:23032]

Sub-pathway: 5-amino-1-(5-phospho-D-ribosyl)imidazole-4-carboxylate from 5-amino-1-(5-phospho-D-ribosyl)imidazole (N5-CAIR route)
Step 1 of 2: 5-(carboxyamino)imidazole ribonucleotide synthase (EC 6.3.4.18). Genes: purK (CUZ56_02136, A0A433SCF5)
  5-amino-1-(5-phospho-beta-D-ribosyl)imidazole + hydrogencarbonate + ATP = 5-carboxyamino-1-(5-phospho-D-ribosyl)imidazole + ADP + phosphate + 2 H(+) [RHEA:19317]
Step 2 of 2: 5-(carboxyamino)imidazole ribonucleotide mutase (EC 5.4.99.18). Genes: purE (CUZ56_02137, A0A433SCE7)
  5-carboxyamino-1-(5-phospho-D-ribosyl)imidazole + H(+) = 5-amino-1-(5-phospho-D-ribosyl)imidazole-4-carboxylate [RHEA:13193]

Sub-pathway: 5-amino-1-(5-phospho-D-ribosyl)imidazole-4-carboxamide from 5-amino-1-(5-phospho-D-ribosyl)imidazole-4-carboxylate
Step 1 of 2: phosphoribosylaminoimidazolesuccinocarboxamide synthase (EC 6.3.2.6). Genes: purC (CUZ56_02006, A0A433SC08)
  5-amino-1-(5-phospho-D-ribosyl)imidazole-4-carboxylate + L-aspartate + ATP = (2S)-2-[5-amino-1-(5-phospho-beta-D-ribosyl)imidazole-4-carboxamido]succinate + ADP + phosphate + 2 H(+) [RHEA:22628]
Step 2 of 2: adenylosuccinate lyase (EC 4.3.2.2). Genes: purB (CUZ56_00895, A0A433SDZ1)
  N(6)-(1,2-dicarboxyethyl)-AMP = fumarate + AMP [RHEA:16853]
  (2S)-2-[5-amino-1-(5-phospho-beta-D-ribosyl)imidazole-4-carboxamido]succinate = 5-amino-1-(5-phospho-beta-D-ribosyl)imidazole-4-carboxamide + fumarate [RHEA:23920]

Sub-pathway: formate from 10-formyl-5,6,7,8-tetrahydrofolate
Step 1 of 1: formyltetrahydrofolate deformylase (EC 3.5.1.10). Genes: purU (CUZ56_02790, A0A433SAM5)
  (6R)-10-formyltetrahydrofolate + H2O = (6S)-5,6,7,8-tetrahydrofolate + formate + H(+) [RHEA:19833]
